A KEGG organism pathway
Organism: Caldinitratiruptor microaerophilus (Prokaryotes > Bacteria > Clostridia > Caldinitratiruptor)
Genes are placed on KEGG's reference pathway by orthology. The organism may not use every step.

## Reactions
  Succinate + Quinone => Fumarate + Hydroquinone. Quinone + Succinate <=> Hydroquinone + Fumarate (R02164, EC 1.3.5.1). Catalysed by succinate dehydrogenase flavoprotein subunit: caldi_25150, caldi_31640; succinate dehydrogenase iron-sulfur subunit: caldi_25160, caldi_31650; succinate dehydrogenase cytochrome b subunit: sdhC (caldi_31630); succinate dehydrogenase membrane anchor subunit: caldi_25140.
  Ubiquinone + NADH + H+ => Ubiquinol + NAD+. Ubiquinone + NADH + H+ + 4 H+ <=> Ubiquinol + NAD+ + 4 H+ (R11945, EC 7.1.1.2). Catalysed by NADH-quinone oxidoreductase subunit A: nuoA_1 (caldi_05380), nuoA_2 (caldi_23220); NADH-quinone oxidoreductase subunit B: nuoB1 (caldi_05390), caldi_23230; NADH-quinone oxidoreductase subunit D: nuoD2 (caldi_05410), nuoD (caldi_23200); NADH-quinone oxidoreductase subunit E: caldi_05420; NADH-quinone oxidoreductase subunit F: nuoF (caldi_03250), nuoF1 (caldi_05430); NADH-quinone oxidoreductase subunit H: nuoH2 (caldi_05450), nuoH (caldi_23190); NADH-quinone oxidoreductase subunit I: nuoI (caldi_05460); NADH-quinone oxidoreductase subunit J: caldi_05470; NADH-quinone oxidoreductase subunit K: nuoK (caldi_05480), ndhE (caldi_23170); NADH-quinone oxidoreductase subunit L: nuoL (caldi_05490), caldi_23160; NADH-quinone oxidoreductase subunit M: nuoM-1 (caldi_23150); NADH-quinone oxidoreductase subunit N: nuoN-1_2 (caldi_23140).

## Other genes on the map
  caldi_00380: cytochrome c oxidase subunit II [K02275; EC 7.1.1.9]
  ctaD (caldi_00390): cytochrome c oxidase subunit 1 [K02274; EC 7.1.1.9]
  ctaE (caldi_00400): cytochrome B oxidoreductase [K02276; EC 7.1.1.9]
  ppa (caldi_18020): inorganic pyrophosphatase [K01507; EC 3.6.1.1]
  atpC (caldi_28520): ATP synthase epsilon chain [K02114]
  atpD (caldi_28530): ATP synthase subunit beta [K02112; EC 7.1.2.2, 7.2.2.1]
  caldi_28540: ATP synthase subunit gamma [K02115]
  atpA (caldi_28550): ATP synthase subunit alpha [K02111; EC 7.1.2.2, 7.2.2.1]
  caldi_28570: hypothetical protein [K02109]
  atpE (caldi_28580): ATP synthase subunit c [K02110]
  caldi_31980: haloacid dehalogenase [K06019; EC 3.6.1.1]

## Compounds on the reference map, across all species
H2O; ATP; NAD+; NADH; Oxygen; ADP; Orthophosphate; Diphosphate; Succinate; H+; Fumarate; Triphosphate

Name of this pathway: Oxidative phosphorylation - Caldinitratiruptor microaerophilus
KEGG pathway cmic00190
Class: Metabolism > Energy metabolism

## Modules complete in this genome
  Succinate dehydrogenase, prokaryotes (M00149)
  Cytochrome c oxidase, prokaryotes (M00155)
